TCA cycle in Oryza glaberrima

Organism: Oryza glaberrima. PlantSEED functional roles with their genes and reactions; genes were assigned by protein similarity to curated Arabidopsis enzymes.

NAD-dependent malic enzyme (EC 1.1.1.38)
  genes: ORGLA07G0123300
  NAD + L-Malate <=> NADH + CO2 + Pyruvate
Dihydrolipoamide acetyltransferase component of pyruvate dehydrogenase complex (EC 2.3.1.12)
  genes: LOC127763939 (ORGLA02G0004100), LOC127778014 (ORGLA06G0003000), ORGLA06G0133300, ORGLA07G0096900, LOC127783307 (ORGLA08G0136500), ORGLA09G0074000, ORGLA12G0046700
  NAD + CoA + Pyruvate <=> NADH + CO2 + Acetyl-CoA
Dihydrolipoamide dehydrogenase of pyruvate dehydrogenase complex (EC 1.8.1.4)
  genes: LOC127775052 (ORGLA05G0037200)
  NAD + CoA + Pyruvate <=> NADH + CO2 + Acetyl-CoA
Pyruvate dehydrogenase E1 component alpha subunit (EC 1.2.4.1)
  genes: LOC127762462 (ORGLA02G0274500), ORGLA04G0008400, ORGLA06G0087900
  NAD + CoA + Pyruvate <=> NADH + CO2 + Acetyl-CoA
Pyruvate dehydrogenase E1 component beta subunit (EC 1.2.4.1)
  genes: ORGLA03G0255900, LOC127782970 (ORGLA08G0227300), LOC127784776 (ORGLA09G0123300), LOC127757560 (ORGLA12G0162300)
  NAD + CoA + Pyruvate <=> NADH + CO2 + Acetyl-CoA
Citrate synthase (si) (EC 2.3.3.1)
  genes: LOC127762327 (ORGLA02G0066900), LOC127763277 (ORGLA02G0088000), ORGLA11G0136200
  CoA + H+ + Citrate <=> H2O + Acetyl-CoA + Oxaloacetate
Malate dehydrogenase (EC 1.1.1.37)
  genes: LOC127752694 (ORGLA01G0199700), LOC127777499 (ORGLA01G0298600), LOC127775022 (ORGLA05G0231000), LOC127782772 (ORGLA08G0138300), LOC127757775 (ORGLA12G0170600)
  NAD + L-Malate <=> NADH + Oxaloacetate + H+
Succinyl-CoA ligase [ADP-forming] alpha chain (EC 6.2.1.5)
  genes: ORGLA07G0254800
  ATP + CoA + Succinate <=> ADP + Phosphate + Succinyl-CoA
Succinyl-CoA ligase [ADP-forming] beta chain (EC 6.2.1.5)
  genes: LOC127762218 (ORGLA02G0212200)
  ATP + CoA + Succinate <=> ADP + Phosphate + Succinyl-CoA
2-oxoglutarate dehydrogenase E1 component (EC 1.2.4.2)
  genes: ORGLA02G0351700, ORGLA04G0076300
  NAD + CoA + 2-Oxoglutarate <=> NADH + CO2 + Succinyl-CoA
Dihydrolipoamide dehydrogenase of 2-oxoglutarate dehydrogenase (EC 1.8.1.4)
  genes: LOC127786159 (ORGLA01G0115300), LOC127774656 (ORGLA05G0039000)
  NAD + CoA + 2-Oxoglutarate <=> NADH + CO2 + Succinyl-CoA
Dihydrolipoamide succinyltransferase component (E2) of 2-oxoglutarate dehydrogenase complex (EC 2.3.1.61)
  genes: ORGLA02G0156200, ORGLA02G0357400, LOC127770418 (ORGLA04G0078000)
  NAD + CoA + 2-Oxoglutarate <=> NADH + CO2 + Succinyl-CoA
Malate synthase (EC 2.3.3.9)
  genes: LOC127770222 (ORGLA04G0137800)
  CoA + H+ + L-Malate <=> H2O + Acetyl-CoA + Glyoxalate
Isocitrate lyase (EC 4.1.3.1), group II (plants and fungi)
  genes: LOC127778686 (ORGLA07G0237600)
  D-threo-Isocitric acid <=> Succinate + Glyoxalate
Fumarate hydratase class II (EC 4.2.1.2)
  genes: LOC127766648 (ORGLA03G0159200)
  L-Malate <=> H2O + Fumarate
Aconitate hydratase (EC 4.2.1.3)
  genes: LOC127766855 (ORGLA03G0027100), LOC127782816 (ORGLA08G0045200), ORGLA12G0183800
  D-threo-Isocitric acid <=> H2O + cis-Aconitate
  Citrate <=> H2O + cis-Aconitate
Succinate dehydrogenase (ubiquinone) flavoprotein subunit SDH1/SDHA (EC 1.3.5.1)
  genes: LOC127779182 (ORGLA07G0020100)
  Succinate + Ubiquinone-8 => Fumarate + Ubiquinol-8
Succinate dehydrogenase (ubiquinone) iron-sulfur subunit SDH2/SDHB (EC 1.3.5.1)
  genes: LOC127781942 (ORGLA08G0007700), LOC127785364 (ORGLA09G0057800)
  Succinate + Ubiquinone-8 => Fumarate + Ubiquinol-8
Pyruvate decarboxylase (EC 4.1.1.1)
  genes: ORGLA01G0034800, ORGLA03G0131300, ORGLA05G0173200
  Pyruvate + H+ => CO2 + Acetaldehyde
Acetolactate synthase large subunit (EC 2.2.1.6)
  genes: ORGLA02G0154100, ORGLA04G0075900, ORGLA04G0076100
  2 Pyruvate + H+ => CO2 + (S)-2-Acetolactate
  Pyruvate + H+ + 2-Oxobutyrate => CO2 + 2-Aceto-2-hydroxybutanoate
Acetolactate synthase small subunit (EC 2.2.1.6)
  genes: ORGLA02G0203800, LOC127755951 (ORGLA11G0076400)
  2 Pyruvate + H+ => CO2 + (S)-2-Acetolactate
  Pyruvate + H+ + 2-Oxobutyrate => CO2 + 2-Aceto-2-hydroxybutanoate

Class: Central Carbon

MetaCyc pathways covered: glyoxylate cycle; TCA cycle II (plants and fungi)